A KEGG organism pathway
Organism: Parelusimicrobium proximum (Prokaryotes > Bacteria > Elusimicrobiota > Parelusimicrobium)
Projected from a reference pathway through KEGG orthologs, so not all of it need apply to this organism.
Only part of this genome's gene assignments is listed here.

Genes:
  Dip518_000767: DNA polymerase-3 subunit delta [K02340; EC 2.7.7.7]
  Dip518_000794: ribonuclease HI [K22316; EC 3.1.26.4, 3.1.3.73]

This pathway is DNA replication - Parelusimicrobium proximum.
KEGG pathway pprx03030
Class: Genetic Information Processing > Replication and repair

A complex network of interacting proteins and enzymes is required for DNA replication. Generally, DNA replication follows a multistep enzymatic pathway. At the DNA replication fork, a DNA helicase (DnaB or MCM complex) precedes the DNA synthetic machinery and unwinds the duplex parental DNA in cooperation with the SSB or RPA. On the leading strand, replication occurs continuously in a 5 to 3 direction, whereas on the lagging strand, DNA replication occurs discontinuously by synthesis and joining of short Okazaki fragments. In prokaryotes, the leading strand replication apparatus consists of a DNA polymerase (pol III core), a sliding clamp (beta), and a clamp loader (gamma delta complex). The DNA primase (DnaG) is needed to form RNA primers. Normally, during replication of the lagging-strand DNA template, an RNA primer is removed either by an RNase H or by the 5 to 3 exonuclease activity of DNA pol I, and the DNA ligase joins the Okazaki fragments. In eukaryotes, three DNA polymerases (alpha, delta, and epsilon) have been identified. DNA primase forms a permanent complex with DNA polymerase alpha. PCNA and RFC function as a clamp and a clamp loader. FEN 1 and RNase H1 remove the RNA from the Okazaki fragments and DNA ligase I joins the DNA.
